Thiamine diphosphate biosynthesis in Magnetospirillum gryphiswaldense MSR-1

Class: Cofactor biosynthesis. Proteins placed by automatic annotation (unreviewed entries).

Sub-pathway: thiamine phosphate from 4-amino-2-methyl-5-diphosphomethylpyrimidine and 4-methyl-5-(2-phosphoethyl)-thiazole
Step 1 of 1: thiamine phosphate synthase (EC 2.5.1.3). Genes: thiE (MGMSRv2__0764, V6EXQ3)
  2-(2-carboxy-4-methylthiazol-5-yl)ethyl phosphate + 4-amino-2-methyl-5-(diphosphooxymethyl)pyrimidine + 2 H(+) = thiamine phosphate + CO2 + diphosphate [RHEA:47848]
  2-[(2R,5Z)-2-carboxy-4-methylthiazol-5(2H)-ylidene]ethyl phosphate + 4-amino-2-methyl-5-(diphosphooxymethyl)pyrimidine + 2 H(+) = thiamine phosphate + CO2 + diphosphate [RHEA:47844]
  4-methyl-5-(2-phosphooxyethyl)-thiazole + 4-amino-2-methyl-5-(diphosphooxymethyl)pyrimidine + H(+) = thiamine phosphate + diphosphate [RHEA:22328]

Sub-pathway: thiamine diphosphate from thiamine phosphate
Step 1 of 1: thiamine-phosphate kinase (EC 2.7.4.16). Genes: thiL (MGMSRv2__1166, V6F278)
  thiamine phosphate + ATP = thiamine diphosphate + ADP [RHEA:15913]

Not placed at a step:
Member: phosphomethylpyrimidine synthase (EC 4.1.99.17). Genes: thiC (MGMSRv2__0065, V6EVL6)
  5-amino-1-(5-phospho-beta-D-ribosyl)imidazole + S-adenosyl-L-methionine = 4-amino-2-methyl-5-(phosphooxymethyl)pyrimidine + CO + 5'-deoxyadenosine + formate + L-methionine + 3 H(+) [RHEA:24840]
Member: thiazole synthase (EC 2.8.1.10). Genes: thiG (MGMSRv2__0542, V6EXA7)
  [ThiS sulfur-carrier protein]-C-terminal-Gly-aminoethanethioate + 2-iminoacetate + 1-deoxy-D-xylulose 5-phosphate = [ThiS sulfur-carrier protein]-C-terminal Gly-Gly + 2-[(2R,5Z)-2-carboxy-4-methylthiazol-5(2H)-ylidene]ethyl phosphate + 2 H2O + H(+) [RHEA:26297]
Other members. Genes: thiD (MGMSRv2__1698, V6F358)
